Target: Tmem11
Organism: Rattus norvegicus (translated from human by orthology)
Identifier: B0BN86
Protein name: Transmembrane protein 11, mitochondrial

Regulation collected from pathway and interaction resources:
- A0A0G2JSI8 regulates transcription of Tmem11 [HTRIdb; PMID 20610535]
- Zbtb17 induces transcription of Tmem11 [IntAct; PMID 26766587]
- Binding partners, no direction known: A0A0G2K483 [HPRD, SPIKE; PMID 16169070, 17145710]; Bnip3 [HINT, HPRD, InnateDB, IntAct, SPIKE; PMID 33961781, 16189514, 25416956, 27107012, 32296183]; Bnip3l [HPRD, HuRI, InnateDB, IntAct, SPIKE; PMID 16189514, 25416956, 27107012, 32296183]; Creb3l1 [HuRI, IntAct; PMID 21516116, 32296183]; Kash5 [HuRI, IntAct; PMID 27107012, 32296183]; Tnfsf14 [HINT, HuRI, IntAct; PMID 33961781, 32296183]